N(7)-methylguanine-tRNA biosynthesis in Drosophila kikkawai

Class: tRNA modification. Proteins placed by automatic annotation (unreviewed entries).

Member: tRNA (guanine(46)-N(7))-methyltransferase (EC 2.1.1.33). Genes: LOC108083843 (A0A6P4JI75)
  guanosine(46) in tRNA + S-adenosyl-L-methionine = N(7)-methylguanosine(46) in tRNA + S-adenosyl-L-homocysteine [RHEA:42708]
Other members. Genes: wuho (A0A6P4J2Z3)
